Fatty acid biosynthesis in Fusarium verticillioides 7600

Class: Lipid metabolism. Proteins placed by automatic annotation (unreviewed entries).

Member: very-long-chain (3R)-3-hydroxyacyl-CoA dehydratase (EC 4.2.1.134). Genes: FVEG_03595 (W7M1W4), FVEG_05273 (W7M926)
  a very-long-chain (3R)-3-hydroxyacyl-CoA = a very-long-chain (2E)-enoyl-CoA + H2O [RHEA:45812]
Member: very-long-chain 3-oxoacyl-CoA reductase (EC 1.1.1.330). Genes: FVEG_06814 (W7MFC5)
  a very-long-chain (3R)-3-hydroxyacyl-CoA + NADP(+) = a very-long-chain 3-oxoacyl-CoA + NADPH + H(+) [RHEA:48680]
